# Bacterial chemotaxis - Candidatus Brocadia sp. Ega_18-Q3-R5-49_MAXAC.112v2
KEGG pathway broc02030
Organism: Candidatus Brocadia sp. Ega_18-Q3-R5-49_MAXAC.112v2 (Prokaryotes > Bacteria > Planctomycetota > Brocadia)
Genes are placed on KEGG's reference pathway by orthology. The organism may not use every step.
Class: Cellular Processes > Cell motility

Interactions and regulation (reference wiring, genes placed by orthology)
Key: -> activation, -| inhibition, => induced expression, =| repressed expression, --- binding, -+- dissociation, ..> indirect effect, -/- lost interaction, ... state change.
IPI25_14305 [cheA] -> IPI25_14260 [cheY]/IPI25_14325 [cheY]; IPI25_14245 [cheB] (phosphorylation)
IPI25_14245 [cheB] -> IPI25_14280 [mcp]/IPI25_14300 [mcp] (demethylation, inhibition)
IPI25_14280 [mcp]/IPI25_14300 [mcp] -> the complex of IPI25_04650 [cheW]/IPI25_14290 [cheW] + IPI25_14305 [cheA]
IPI25_14260 [cheY]/IPI25_14325 [cheY] ..> the complex of fliN + IPI25_02950 [fliM] + fliG
IPI25_14260 [cheY]/IPI25_14325 [cheY] -+- IPI25_14265 [cheC]
IPI25_14265 [cheC] --- IPI25_14275 [cheD]
IPI25_14275 [cheD] -> IPI25_14280 [mcp]/IPI25_14300 [mcp]
the complex of fliN + IPI25_02950 [fliM] + fliG ..> the complex of IPI25_01860 [motA] + IPI25_00975 [motB]/IPI25_01865 [motB]/IPI25_01870 [motB]
IPI25_14250 [cheR] -> IPI25_14280 [mcp]/IPI25_14300 [mcp] (methylation, inhibition)
IPI25_04655 [cheX]/IPI25_14320 [cheX] -| IPI25_14260 [cheY]/IPI25_14325 [cheY] (dephosphorylation)
fliN -| IPI25_14260 [cheY]/IPI25_14325 [cheY] (dephosphorylation)

Genes
IPI25_14280: DUF3365 domain-containing protein [K03406]
IPI25_14300: hypothetical protein [K03406]
IPI25_14305: chemotaxis protein CheA [K03407; EC 2.7.13.3]
IPI25_04650: purine-binding chemotaxis protein CheW [K03408]
IPI25_14290: purine-binding chemotaxis protein CheW [K03408]
IPI25_14260: response regulator [K03413]
IPI25_14325: response regulator [K03413]
IPI25_14265: chemotaxis protein CheC [K03410]
IPI25_04655: chemotaxis protein CheX [K03409]
IPI25_14320: chemotaxis protein CheX [K03409]
IPI25_14245: chemotaxis response regulator protein-glutamate methylesterase [K03412; EC 3.1.1.61, 3.5.1.44]
IPI25_14275: chemotaxis protein CheD [K03411; EC 3.5.1.44]
IPI25_14250: protein-glutamate O-methyltransferase [K00575; EC 2.1.1.80]
fliG (IPI25_02915): flagellar motor switch protein FliG [K02410]
IPI25_02950: FliM/FliN family flagellar motor switch protein [K02416]
fliN (IPI25_02955): flagellar motor switch protein FliN [K02417]
IPI25_01860: MotA/TolQ/ExbB proton channel family protein [K02556]
IPI25_00975: OmpA family protein [K02557]
IPI25_01865: hypothetical protein [K02557]
IPI25_01870: OmpA family protein [K02557]
